AGORA2 Klebsiella aerogenes CAV1320: Methionine and cysteine metabolism
Organism: Klebsiella aerogenes CAV1320
27 reactions and 26 genes.
Reactions are grouped by the subsystem they have in other AGORA2 strains.

1. 2-Hydroxy-3-keto-5-methylthiopentenyl-1-phosphate isomerase (HKMPPI), EC 5.3.2.5
   2-Hydroxy-3-keto-5-methylthiopentenyl-1-phosphate -> 2,3-diketo-5-methylthio-1-phosphopentane  (cytoplasm)
   Genes: Klebsiella_aerogenes_CAV1320__.RAST.CDS.1834

2. Acireductone Synthase (Homo Sapiens) (DKMPPD3)
   2,3-diketo-5-methylthio-1-phosphopentane + H2O -> 1,2-Dihydroxy-5-(Methylthio)Pent-1-En-3-One + H+ + phosphate  (cytoplasm)
   Genes: Klebsiella_aerogenes_CAV1320__.RAST.CDS.1834

3. Acireductone Dixoygenase 1 (Homo Sapiens) (DKMPPD2)
   1,2-Dihydroxy-5-(Methylthio)Pent-1-En-3-One + O2 -> 2-keto-4-methylthiobutyrate + Formate + H+  (cytoplasm)
   Genes: Klebsiella_aerogenes_CAV1320__.RAST.CDS.1835

4. 2-keto-4-methylthiobutyrate transamination (UNK3), EC 2.6.1.5, 2.6.1.57
   2-keto-4-methylthiobutyrate + L-glutamate -> 2-Oxoglutarate + L-methionine  (cytoplasm)
   Genes: Klebsiella_aerogenes_CAV1320__.RAST.CDS.1833

5. Methionine Adenosyltransferase (METAT), EC 2.5.1.6
   ATP + H2O + L-methionine -> S-Adenosyl-L-methionine + phosphate + Diphosphate  (cytoplasm)
   Genes: Klebsiella_aerogenes_CAV1320__.RAST.CDS.3935

6. Methyltransferase (5MTHCYST), EC 2.1.1.-
   5 Methyltetrahydropteroyltri L glutamate + S-Adenosyl-L-homocysteine + H+ <-> S-Adenosyl-L-methionine + Tetrahydropteroyltri L glutamate  (cytoplasm)
   Genes: Klebsiella_aerogenes_CAV1320__.RAST.CDS.1873 or Klebsiella_aerogenes_CAV1320__.RAST.CDS.3055

7. homocysteine S-methyltransferase (HCYSMT), EC 2.1.1.10
   S-Adenosyl-L-methionine + L-homocysteine -> S-Adenosyl-L-homocysteine + H+ + L-methionine  (cytoplasm)
   Genes: Klebsiella_aerogenes_CAV1320__.RAST.CDS.2128

8. Adenosylhomocysteinase (AHC), EC 3.3.1.1
   S-Adenosyl-L-homocysteine + H2O <-> Adenosine + L-homocysteine  (cytoplasm)
   Genes: Klebsiella_aerogenes_CAV1320__.RAST.CDS.4814

9. Cystathionine Beta-Synthase (CYSTS), EC 4.2.1.22
   L-homocysteine + L-serine -> L-cystathionine + H2O  (cytoplasm)
   Genes: Klebsiella_aerogenes_CAV1320__.RAST.CDS.782

10. Cystathionine G-Lyase (CYSTGL), EC 4.4.1.1
   L-cystathionine + H2O -> 2-Oxobutanoate + L-cysteine + Ammonium  (cytoplasm)
   Genes: Klebsiella_aerogenes_CAV1320__.RAST.CDS.783

11. O-succinylhomoserine lyase (elimination), reversible (SHSL4r), EC 4.2.99.9
   H2O + O-Succinyl-L-homoserine <-> 2-Oxobutanoate + H+ + Ammonium + Succinate  (cytoplasm)
   Genes: Klebsiella_aerogenes_CAV1320__.RAST.CDS.2972

12. O-succinylhomoserine lyase reversible (SHSL1r), EC 4.2.99.9
   L-cysteine + O-Succinyl-L-homoserine <-> L-cystathionine + H+ + Succinate  (cytoplasm)
   Genes: Klebsiella_aerogenes_CAV1320__.RAST.CDS.2972

13. cystathionine b-lyase (CYSTL), EC 4.4.1.8
   L-cystathionine + H2O -> L-homocysteine + Ammonium + Pyruvate  (cytoplasm)
   Genes: Klebsiella_aerogenes_CAV1320__.RAST.CDS.3860

14. Homocysteine Methyltransferase (HCYSMT2), EC 2.1.1.10
   L-homocysteine + S-Methyl-L-methionine -> H+ + 2 L-methionine  (cytoplasm)
   Genes: Klebsiella_aerogenes_CAV1320__.RAST.CDS.2128

15. L-methionine-S-oxide reductase, reversible (METSOXR1r), EC 1.8.4.13, 1.8.4.14
   L-Methionine Sulfoxide + Reduced thioredoxin <-> H2O + L-methionine + Oxidized thioredoxin  (cytoplasm)
   Genes: Klebsiella_aerogenes_CAV1320__.RAST.CDS.2710

16. 5-MethyltetrahydrofolateL-homocysteine S-methyltransferase (METSr), EC 2.1.1.13
   5-Methyltetrahydrofolate + L-homocysteine <-> H+ + L-methionine + 5,6,7,8-Tetrahydrofolate  (cytoplasm)
   Genes: Klebsiella_aerogenes_CAV1320__.RAST.CDS.2908

17. cysteine synthase (Thiosulfate) (CYSS3r), EC 2.5.1.47
   O-Acetyl-L-serine + Reduced thioredoxin + thiosulfate(2-) <-> Acetate + L-cysteine + H+ + Sulfite + Oxidized thioredoxin  (cytoplasm)
   Genes: Klebsiella_aerogenes_CAV1320__.RAST.CDS.4461

18. Cysteine Desulfhydrase (CYSDS), EC 4.4.1.1
   L-cysteine + H2O -> Hydrogen sulfide + Ammonium + Pyruvate  (cytoplasm)
   Genes: Klebsiella_aerogenes_CAV1320__.RAST.CDS.783 or Klebsiella_aerogenes_CAV1320__.RAST.CDS.3860

19. cysteine synthase (CYSS), EC 2.5.1.47
   O-Acetyl-L-serine + Hydrogen sulfide -> Acetate + L-cysteine + H+  (cytoplasm)
   Genes: Klebsiella_aerogenes_CAV1320__.RAST.CDS.4461 or Klebsiella_aerogenes_CAV1320__.RAST.CDS.4453 or Klebsiella_aerogenes_CAV1320__.RAST.CDS.2018

20. O-Acetyl-L-homoserine succinate-lyase (adding cysteine) (METB1), EC 2.5.1.48
   O-Acetyl-L-homoserine + L-cysteine -> Acetate + L-cystathionine + H+  (cytoplasm)
   Genes: Klebsiella_aerogenes_CAV1320__.RAST.CDS.2972

21. 5 methyltetrahydropteroyltriglutamate homocysteine S methyltransferase (MTHPTGHM), EC 2.1.1.14
   5 Methyltetrahydropteroyltri L glutamate + L-homocysteine -> L-methionine + Tetrahydropteroyltri L glutamate  (cytoplasm)
   Genes: Klebsiella_aerogenes_CAV1320__.RAST.CDS.1873 or Klebsiella_aerogenes_CAV1320__.RAST.CDS.3055

22. S-adenosylhomocysteine nucleosidase reversible (AHCYSNS_r), EC 3.2.2.9
   S-Adenosyl-L-homocysteine + H2O <-> Adenine + S-Ribosyl-L-homocysteine  (cytoplasm)
   Genes: Klebsiella_aerogenes_CAV1320__.RAST.CDS.2279 and Klebsiella_aerogenes_CAV1320__.RAST.CDS.2279

23. S-ribosylhomocysteine cleavage enzyme (RHCCE), EC 4.4.1.21
   S-Ribosyl-L-homocysteine -> 4,5-dihydroxy-2,3-pentanedione + L-homocysteine  (cytoplasm)
   Genes: Klebsiella_aerogenes_CAV1320__.RAST.CDS.4235

24. homoserine O-succinyltransferase (HSST), EC 2.3.1.46
   L-homoserine + Succinyl-CoA -> CoA + O-Succinyl-L-homoserine  (cytoplasm)
   Genes: Klebsiella_aerogenes_CAV1320__.RAST.CDS.2914

25. RE3009C
   Phosphoadenosine phosphosulfate + Reduced thioredoxin -> 2 H+ + adenosine 3,5-bismonophosphate(4-) + Sulfite + Oxidized thioredoxin  (cytoplasm)
   Genes: unknown gene and Klebsiella_aerogenes_CAV1320__.RAST.CDS.4147

26. Serine acetyltransferase (EC 2.3.1.30) (SERATi)
   Acetyl-CoA + L-serine -> O-Acetyl-L-serine + CoA  (cytoplasm)
   Genes: Klebsiella_aerogenes_CAV1320__.RAST.CDS.3301 or Klebsiella_aerogenes_CAV1320__.RAST.CDS.2204

27. L-Serine Ammonia-Lyase Ec:4.3.1.17 (r0060)
   L-serine -> Ammonium + Pyruvate  (cytoplasm)
   Genes: (Klebsiella_aerogenes_CAV1320__.RAST.CDS.184 or Klebsiella_aerogenes_CAV1320__.RAST.CDS.138 or Klebsiella_aerogenes_CAV1320__.RAST.CDS.4121) and (Klebsiella_aerogenes_CAV1320__.RAST.CDS.184 or Klebsiella_aerogenes_CAV1320__.RAST.CDS.138 or Klebsiella_aerogenes_CAV1320__.RAST.CDS.4121)

Genes: Klebsiella_aerogenes_CAV1320__.RAST.CDS.1873, Klebsiella_aerogenes_CAV1320__.RAST.CDS.3055, Klebsiella_aerogenes_CAV1320__.RAST.CDS.4814, Klebsiella_aerogenes_CAV1320__.RAST.CDS.2279, Klebsiella_aerogenes_CAV1320__.RAST.CDS.783, Klebsiella_aerogenes_CAV1320__.RAST.CDS.3860, Klebsiella_aerogenes_CAV1320__.RAST.CDS.4461, Klebsiella_aerogenes_CAV1320__.RAST.CDS.4453, Klebsiella_aerogenes_CAV1320__.RAST.CDS.2018, Klebsiella_aerogenes_CAV1320__.RAST.CDS.782, Klebsiella_aerogenes_CAV1320__.RAST.CDS.1835, Klebsiella_aerogenes_CAV1320__.RAST.CDS.1834, Klebsiella_aerogenes_CAV1320__.RAST.CDS.2128, Klebsiella_aerogenes_CAV1320__.RAST.CDS.2914, Klebsiella_aerogenes_CAV1320__.RAST.CDS.3935, Klebsiella_aerogenes_CAV1320__.RAST.CDS.2972, Klebsiella_aerogenes_CAV1320__.RAST.CDS.2710, Klebsiella_aerogenes_CAV1320__.RAST.CDS.2908, Klebsiella_aerogenes_CAV1320__.RAST.CDS.4147, Klebsiella_aerogenes_CAV1320__.RAST.CDS.4235, Klebsiella_aerogenes_CAV1320__.RAST.CDS.3301, Klebsiella_aerogenes_CAV1320__.RAST.CDS.2204, Klebsiella_aerogenes_CAV1320__.RAST.CDS.1833, Klebsiella_aerogenes_CAV1320__.RAST.CDS.184, Klebsiella_aerogenes_CAV1320__.RAST.CDS.138, Klebsiella_aerogenes_CAV1320__.RAST.CDS.4121